L-proline biosynthesis in Pseudomonas frederiksbergensis

Class: Amino-acid biosynthesis. Proteins placed by automatic annotation (unreviewed entries).

Sub-pathway: L-glutamate 5-semialdehyde from L-glutamate
Step 1 of 2: glutamate 5-kinase (EC 2.7.2.11). Genes: proB (BLL42_17400, A0A1J0EMR6), proB (BK666_25915, A0A423JSF1)
  L-glutamate + ATP = L-glutamyl 5-phosphate + ADP [RHEA:14877]
Step 2 of 2: glutamate-5-semialdehyde dehydrogenase (EC 1.2.1.41). Genes: proA (BLL42_10650, A0A1J0EJ62), proA (BK666_12135, A0A423K5Q2)
  L-glutamate 5-semialdehyde + phosphate + NADP(+) = L-glutamyl 5-phosphate + NADPH + H(+) [RHEA:19541]

Sub-pathway: L-proline from L-glutamate 5-semialdehyde
Step 1 of 1: pyrroline-5-carboxylate reductase (EC 1.5.1.2). Genes: proC (BK666_03590, A0A423KHA2)
  L-proline + NAD(+) = (S)-1-pyrroline-5-carboxylate + NADH + 2 H(+) [RHEA:14105]
  L-proline + NADP(+) = (S)-1-pyrroline-5-carboxylate + NADPH + 2 H(+) [RHEA:14109]
Step 1 of 1: pyrroline-5-carboxylate reductase (EC 1.5.1.2). Genes: proC (BLL42_15650, A0A1J0EMB4), proC (BK666_26350, A0A423JR90)
  L-proline + NADP(+) = (S)-1-pyrroline-5-carboxylate + NADPH + 2 H(+) [RHEA:14109]
  L-proline + NAD(+) = (S)-1-pyrroline-5-carboxylate + NADH + 2 H(+) [RHEA:14105]
